Organism: Phyllobacterium pellucidum. Proteins placed by automatic annotation (unreviewed entries).

Sub-pathway: UDP-alpha-D-glucuronate from UDP-alpha-D-glucose
Step 1 of 1: UDP-glucose 6-dehydrogenase (EC 1.1.1.22). Genes: HQ945_11185 (A0A849VPD0)
  UDP-alpha-D-glucose + 2 NAD(+) + H2O = UDP-alpha-D-glucuronate + 2 NADH + 3 H(+) [RHEA:23596]

Pathway: UDP-alpha-D-glucuronate biosynthesis (nucleotide-sugar biosynthesis) in Phyllobacterium pellucidum.
